Valine, leucine and isoleucine biosynthesis - Pseudomonas cichorii
KEGG pathway pci00290
Organism: Pseudomonas cichorii (Prokaryotes > Bacteria > other Gammaproteobacteria > Pseudomonas)
The steps and any description are KEGG's general ones. This genome's genes are matched to them by orthology.
Only part of this genome's gene assignments is listed here.
Class: Metabolism > Amino acid metabolism

[Leucine biosynthesis, 2-oxoisovalerate => 2-oxoisocaproate (module M00432, complete in this genome)]
1. 3-Methyl-2-oxobutanoic acid + Acetyl-CoA => alpha-Isopropylmalate. alpha-Isopropylmalate + CoA <=> Acetyl-CoA + 3-Methyl-2-oxobutanoic acid + H2O (R01213, EC 2.3.3.13). Catalysed by 2-isopropylmalate synthase: PCH70_11530.
2. alpha-Isopropylmalate <=> (2R,3S)-3-Isopropylmalate. alpha-Isopropylmalate <=> 2-Isopropylmaleate + H2O (R03968, EC 4.2.1.33). Catalysed by 3-isopropylmalate/(R)-2-methylmalate dehydratase large subunit: PCH70_31000; 3-isopropylmalate/(R)-2-methylmalate dehydratase small subunit: PCH70_30990. Then: (2R,3S)-3-Isopropylmalate <=> 2-Isopropylmaleate + H2O (R04001, EC 4.2.1.33). Catalysed by 3-isopropylmalate/(R)-2-methylmalate dehydratase large subunit: PCH70_31000; 3-isopropylmalate/(R)-2-methylmalate dehydratase small subunit: PCH70_30990.
3. (2R,3S)-3-Isopropylmalate => 4-Methyl-2-oxopentanoate. (2R,3S)-3-Isopropylmalate + NAD+ <=> (2S)-2-Isopropyl-3-oxosuccinate + NADH + H+ (R04426, EC 1.1.1.85). Catalysed by 3-isopropylmalate dehydrogenase: PCH70_30980. Then: 4-Methyl-2-oxopentanoate + CO2 <=> (2S)-2-Isopropyl-3-oxosuccinate (R01652). Non-enzymatic.

[Isoleucine biosynthesis, pyruvate => 2-oxobutanoate (module M00535, partly present)]
1. Pyruvate => (R)-2-Methylmalate. Reaction R07399.
2. (R)-2-Methylmalate => 2-Methylmaleate. (R)-2-Methylmalate <=> 2-Methylmaleate + H2O (R03896, EC 4.2.1.35). Catalysed by 3-isopropylmalate/(R)-2-methylmalate dehydratase large subunit: PCH70_31000; 3-isopropylmalate/(R)-2-methylmalate dehydratase small subunit: PCH70_30990.
3. 2-Methylmaleate => D-erythro-3-Methylmalate. 2-Methylmaleate + H2O <=> D-erythro-3-Methylmalate (R03898, EC 4.2.1.35). Catalysed by 3-isopropylmalate/(R)-2-methylmalate dehydratase large subunit: PCH70_31000; 3-isopropylmalate/(R)-2-methylmalate dehydratase small subunit: PCH70_30990.
4. D-erythro-3-Methylmalate => 2-Oxobutanoate. 2-Oxobutanoate + CO2 + NADH + H+ <=> D-erythro-3-Methylmalate + NAD+ (R00994, EC 1.1.1.85). Catalysed by 3-isopropylmalate dehydrogenase: PCH70_30980.

[Further reactions]
* Pyruvate => (S)-2-Acetolactate. (S)-2-Acetolactate + CO2 <=> 2 Pyruvate (R00226, EC 2.2.1.6). Catalysed by acetolactate synthase I/III small subunit: PCH70_08270.
* (R)-2,3-Dihydroxy-3-methylbutanoate => 3-Methyl-2-oxobutanoic acid. (R)-2,3-Dihydroxy-3-methylbutanoate <=> 3-Methyl-2-oxobutanoic acid + H2O (R04441, EC 4.2.1.9). Catalysed by dihydroxy-acid dehydratase: PCH70_03710.
* 2-Oxobutanoate => (S)-2-Aceto-2-hydroxybutanoate. Pyruvate + 2-Oxobutanoate <=> (S)-2-Aceto-2-hydroxybutanoate + CO2 (R08648, EC 2.2.1.6). Catalysed by acetolactate synthase I/III small subunit: PCH70_08270.
* (R)-2,3-Dihydroxy-3-methylpentanoate => (S)-3-Methyl-2-oxopentanoic acid. (R)-2,3-Dihydroxy-3-methylpentanoate <=> (S)-3-Methyl-2-oxopentanoic acid + H2O (R05070, EC 4.2.1.9). Catalysed by dihydroxy-acid dehydratase: PCH70_03710.
* 3-Methyl-2-oxobutanoic acid <=> L-Valine. L-Valine + Pyruvate <=> 3-Methyl-2-oxobutanoic acid + L-Alanine (R01215, EC 2.6.1.66). Catalysed by alanine-synthesizing transaminase: PCH70_37210.
* 3-Methyl-2-oxobutanoic acid => L-Valine. L-Valine + H2O + NAD+ <=> 3-Methyl-2-oxobutanoic acid + Ammonia + NADH + H+ (R01434, EC 1.4.1.9). Catalysed by leucine dehydrogenase: PCH70_09510.
* (S)-3-Methyl-2-oxopentanoic acid => L-Isoleucine. L-Isoleucine + NAD+ + H2O <=> (S)-3-Methyl-2-oxopentanoic acid + Ammonia + NADH + H+ (R02196, EC 1.4.1.9). Catalysed by leucine dehydrogenase: PCH70_09510.
* L-Leucine <=> 4-Methyl-2-oxopentanoate. L-Leucine + H2O + NAD+ <=> 4-Methyl-2-oxopentanoate + Ammonia + NADH + H+ (R01088, EC 1.4.1.9). Catalysed by leucine dehydrogenase: PCH70_09510.

[Modules complete in this genome]
* Valine/isoleucine biosynthesis, pyruvate => valine / 2-oxobutanoate => isoleucine (M00019)
* Isoleucine biosynthesis, threonine => 2-oxobutanoate => isoleucine (M00570)
* Leucine biosynthesis, 2-oxoisovalerate => 2-oxoisocaproate (M00432)
